One subsystem of 38290.32 (emmamglass/ProbioticsAndWomensHealth), a genome-scale metabolic model of Corynebacterium macginleyi: 16 reactions and 13 genes.
The model file names no subsystems; reactions are grouped by the subsystem or pathway that their identifiers have in BiGG, VMH, KEGG or MetaCyc, so a group may be only a fragment of its pathway.
The model names genes by KEGG entries, such as xph:XppCFBP6546_13635. These are probably homologs, not this organism's own genes.

- 2 Phosphatidylglycerol ⇌ Cardiolipin + Glycerol in the cytosol. cardiolipin synthase (EC 2.7.8.-), encoded by xph:XppCFBP6546_13635 or csp:WM42_1719.
- ps_BS + H+ ⇌ Phosphatidylethanolamine + CO2 in the cytosol. Phsophatidyl-L-serine carboxy-lyase (EC 4.1.1.65), encoded by lst:LSS_02669 or lbi:LEPBI_I2554.
- H2O + Phosphatidylethanolamine ⇌ H+ + Aminoethanol + 1,2-diacyl-sn-glycerol 3-phosphate in the cytosol. Phosphatidylethanolamine phosphatidohydrolase (EC 3.1.4.4), encoded by nja:NSJP_1157.
- CTP + 1,2-diacyl-sn-glycerol 3-phosphate ⇌ CDP-diacylglycerol + PPi in the cytosol. CTP:phosphatidate cytidyltransferase (EC 2.7.7.41), encoded by cmin:NCTC10288_00923.
- Glycerol-3-phosphate + CDP-diacylglycerol ⇌ Phosphatidylglycerophosphate + CMP + H+ in the cytosol. CDPdiacylglycerol:sn-glycerol-3-phosphate 3-phosphatidyltransferase (EC 2.7.8.5), encoded by csp:WM42_2443 or cfc:CFLV_07010.
- Lecithin + H2O ⇌ H+ + Choline + 1,2-diacyl-sn-glycerol 3-phosphate in the cytosol. Phosphatidylcholine phosphatidohydrolase (EC 3.1.4.4), encoded by nja:NSJP_1157.
- L-1-Lysophosphatidylethanolamine + H2O ⇌ Carboxylic acid + H+ + Glycerophosphoethanolamine in the cytosol. L-2-Lysophosphatidylethanolamine aldehydohydrolase (EC 3.1.1.5), encoded by dal:Dalk_2094.
- L-2-Lysophosphatidylethanolamine + H2O ⇌ Carboxylic acid + H+ + Glycerophosphoethanolamine in the cytosol. 1-Acyl-sn-glycero-3-phosphoethanolamine aldehydohydrolase (EC 3.1.1.5), encoded by dal:Dalk_2094.
- 2-Lysolecithin + H2O ⇌ Carboxylic acid + H+ + Glycerophosphocholine in the cytosol. 2-Lysophosphatidylcholine Acylhydrolase (EC 3.1.1.5), encoded by dal:Dalk_2094.
- Glycerophosphocholine + H2O → Choline + H+ + Glycerol-3-phosphate in the cytosol. Sn-Glycero-3-Phosphocholine Glycerophosphohydrolase (EC 3.1.4.2, 3.1.4.46), encoded by car:cauri_2402 or cgv:CGLAU_08975.
- NAD + Glycerol-3-phosphate ⇌ Glycerone-phosphate + NADH + H+ in the cytosol. 1.1.1.8-RXN (EC 1.1.1.94), encoded by csp:WM42_0195.
- NADP + Glycerol-3-phosphate ⇌ NADPH + H+ + Glycerone-phosphate in the cytosol. Glycerol-3-Phosphate Dehydrogenase (Nad(P)+)-(Nadp) (EC 1.1.1.94), encoded by csp:WM42_0195.
- FAD + Glycerol-3-phosphate ⇌ Glycerone-phosphate + FADH2 in the cytosol. RXN-6841 (EC 1.1.5.3, 1.1.99.5), encoded by car:cauri_2390.
- CTP + Glycerol-3-phosphate ⇌ CDPglycerol + PPi in the cytosol. CTP:sn-glycerol-3-phosphate cytidylyltransferase (EC 2.7.7.39), no gene assigned.
- 3-Lysolecithin + H2O ⇌ H+ + Glycerophosphocholine + Fatty acid in the cytosol. 2-Acyl-sn-glycero-3-phosphocholine acylhydrolase (EC 3.1.1.5), encoded by dal:Dalk_2094.
- Glycerophosphoethanolamine + H2O → Glycerol-3-phosphate + H+ + Aminoethanol in the cytosol. Glycerophosphodiester phosphodiesterase (Glycerophosphoethanolamine) (EC 3.1.4.2, 3.1.4.46), encoded by car:cauri_2402 or cgv:CGLAU_08975.

Genes: car:cauri_2402, cgv:CGLAU_08975, csp:WM42_0195, cmin:NCTC10288_00923, xph:XppCFBP6546_13635, csp:WM42_1719, lst:LSS_02669, lbi:LEPBI_I2554, csp:WM42_2443, cfc:CFLV_07010, nja:NSJP_1157, dal:Dalk_2094, car:cauri_2390

Subsystem: Glycerophospholipid metabolism